# Protein biosynthesis > translation initiation > Pre-Initiation Complex (PIC) module > eIF1 PIC assembly factor activity > assembly factor (eIF1)

Organism: Chenopodium quinoa
Source: MapMan bin assignment (PLAZA 5.0)

Genes assigned to this bin (4):
AUR62015666 AUR62015781 AUR62020537 LOC110720955

Identifier: 17.4.1.1.1
Parent bin: Protein biosynthesis > translation initiation > Pre-Initiation Complex (PIC) module > eIF1 PIC assembly factor activity
